Base excision repair - Halobacillus amylolyticus
KEGG pathway hamy03410
Organism: Halobacillus amylolyticus (Prokaryotes > Bacteria > Bacilli > Halobacillus)
Projected from a reference pathway through KEGG orthologs, so not all of it need apply to this organism.
Class: Genetic Information Processing > Replication and repair

[Genes]
* nth (MUO15_02955): endonuclease III [K10773; EC 3.2.2.-, 4.2.99.18]
* MUO15_03125: uracil-DNA glycosylase [K03648; EC 3.2.2.27]
* mutY (MUO15_07655): A/G-specific adenine glycosylase [K03575; EC 3.2.2.31]
* mutM (MUO15_03325): bifunctional DNA-formamidopyrimidine glycosylase/DNA-(apurinic or apyrimidinic site) lyase [K10563; EC 3.2.2.23, 4.2.99.18]
* mutM (MUO15_20795): DNA-formamidopyrimidine glycosylase [K10563; EC 3.2.2.23, 4.2.99.18]
* MUO15_08105: DNA-3-methyladenine glycosylase [K01247; EC 3.2.2.21]
* MUO15_09580: DNA-3-methyladenine glycosylase 2 family protein [K01247; EC 3.2.2.21]
* MUO15_15260: DNA-3-methyladenine glycosylase [K01247; EC 3.2.2.21]
* MUO15_11985: uracil-DNA glycosylase [K21929; EC 3.2.2.27]
* MUO15_01770: deoxyribonuclease IV [K01151; EC 3.1.21.2]
* MUO15_03320: deoxyribonuclease IV [K01151; EC 3.1.21.2]
* polA (MUO15_20790): DNA polymerase I [K02335; EC 2.7.7.7]
* recJ (MUO15_01325): single-stranded-DNA-specific exonuclease RecJ [K07462; EC 3.1.-.-]
* ligA (MUO15_10695): NAD-dependent DNA ligase LigA [K01972; EC 6.5.1.2]
